Xanthomonas campestris pv. raphani BR66

Carbohydrate-active enzymes of this genome, by CAZy family (locus or protein name [GenBank protein]).
Taxonomy ID: 359385
Lineage: cellular organisms; Bacteria; Pseudomonadati; Pseudomonadota; Gammaproteobacteria; Lysobacterales; Lysobacteraceae; Xanthomonas; Xanthomonas campestris
Glycoside Hydrolases (GH) in 96 proteins; GlycosylTransferases (GT) in 55 proteins; Polysaccharide Lyases (PL) in 7 proteins; Carbohydrate Esterases (CE) in 8 proteins; Carbohydrate-Binding Modules (CBM) in 17 proteins

GH1 (1): ABFU20_02820 [XLA02245.1]
GH2 (4): ABFU20_06930 (GalA) [XLA02981.1]; ABFU20_15300 [XLA00659.1]; ABFU20_16410 [XLA00853.1]; ABFU20_20745 (GalB) [XLA01631.1]
GH3 (7): ABFU20_07065 (NagZ) [XLA03005.1]; ABFU20_07695 [XLA03774.1]; ABFU20_02225 [XLA02138.1]; ABFU20_15305 [XLA00660.1]; ABFU20_09330 [XLA03405.1]; ABFU20_20680 [XLA01620.1]; ABFU20_06000 [XLA02818.1]
GH5 (4): ABFU20_00145 [XLA01771.1]; ABFU20_00150 [XLA01772.1]; ABFU20_00140 [XLA01770.1]; ABFU20_09345 [XLA03408.1]
GH5+CBM2 (1): ABFU20_18080 [XLA01157.1]
GH5+CBM63 (1): ABFU20_18145 [XLA01167.1]
GH6 (1): ABFU20_16400 [XLA00851.1]
GH8 (1): ABFU20_03905 (BcsZ) [XLA02444.1]
GH9 (2): ABFU20_10970 [XLA03689.1]; ABFU20_12525 [XLA00175.1]
GH10 (2): ABFU20_20740 [XLA01630.1]; ABFU20_20755 [XLA03923.1]
GH12 (2): ABFU20_17400 [XLA01033.1]; ABFU20_17395 [XLA01032.1]
GH13 (7): ABFU20_12985 [XLA00254.1]; ABFU20_20575 (TreS) [XLA01602.1]; ABFU20_20580 [XLA01603.1]; ABFU20_04245 [XLA03743.1]; ABFU20_17305 [XLA03885.1]; ABFU20_19200 (TreY) [XLA01353.1]; ABFU20_13025 [XLA00260.1]
GH15 (3): ABFU20_16000 [XLA00779.1]; ABFU20_05945 [XLA02807.1]; ABFU20_01285 [XLA01974.1]
GH16 (1): ABFU20_06565 [XLA02918.1]
GH18 (1): ABFU20_15290 [XLA00657.1]
GH20 (1): ABFU20_15295 [XLA00658.1]
GH23 (2): ABFU20_17530 [XLA01056.1]; ABFU20_12285 [XLA00136.1]
GH23+CBM50 (2): ABFU20_13580 [XLA00352.1]; ABFU20_05470 [XLA02722.1]
GH28 (2): ABFU20_11990 [XLA00081.1]; ABFU20_17795 [XLA01105.1]
GH29 (2): ABFU20_15285 [XLA00656.1]; ABFU20_06925 [XLA02980.1]
GH30 (2): ABFU20_05940 [XLA02806.1]; ABFU20_04830 [XLA02611.1]
GH31 (1): ABFU20_09235 [XLA03388.1]
GH33 (1): ABFU20_15335 [XLA00665.1]
GH35 (3): ABFU20_09225 (GalD) [XLA03789.1]; ABFU20_15320 (GalC) [XLA00662.1]; ABFU20_12625 [XLA00193.1]
GH37 (1): ABFU20_18120 (TreA) [XLA01163.1]
GH39 (1): ABFU20_01395 [XLA01996.1]
GH43 (1): ABFU20_20775 [XLA01635.1]
GH43+CBM91 (4): ABFU20_06510 [XLA02907.1]; ABFU20_00890 [XLA01905.1]; ABFU20_20500 [XLA01589.1]; ABFU20_20675 [XLA03922.1]
GH51 (1): ABFU20_06580 [XLA02921.1]
GH53 (2): ABFU20_18400 [XLA01212.1]; ABFU20_06935 [XLA02982.1]
GH67 (1): ABFU20_20660 [XLA01617.1]
GH73 (1): ABFU20_10345 [XLA03580.1]
GH74 (1): ABFU20_09215 [XLA03386.1]
GH77 (1): ABFU20_19205 [XLA01354.1]
GH84 (1): ABFU20_10765 [XLA03652.1]
GH92 (4): ABFU20_15315 [XLA00661.1]; ABFU20_05960 [XLA02810.1]; ABFU20_17225 [XLA01001.1]; ABFU20_21330 [XLA01725.1]
GH94 (1): ABFU20_00810 [XLA03704.1]
GH95 (1): ABFU20_09240 [XLA03389.1]
GH97 (2): ABFU20_16415 [XLA00854.1]; ABFU20_13000 [XLA00257.1]
GH103 (2): ABFU20_20990 [XLA01666.1]; ABFU20_17790 (MltB) [XLA01104.1]
GH113 (1): ABFU20_03870 [XLA02438.1]
GH125 (1): ABFU20_15310 [XLA03866.1]
GH144 (1): ABFU20_11685 [XLA00026.1]
GH146 (1): ABFU20_12590 [XLA00187.1]
GH158 (1): ABFU20_04200 [XLA02497.1]
GH186 (1): ABFU20_20920 [XLA01660.1]
GHnc (4): ABFU20_03355 [XLA02344.1]; ABFU20_13150 [XLA03838.1]; ABFU20_06875 [XLA03762.1]; ABFU20_19005 [XLA01319.1]
GT1 (2): ABFU20_12835 [XLA00229.1]; ABFU20_01960 [XLA02094.1]
GT2 (13): ABFU20_03545 [XLA02379.1]; ABFU20_03860 [XLA02437.1]; ABFU20_03850 [XLA02435.1]; ABFU20_08810 [XLA03312.1]; ABFU20_12845 [XLA00231.1]; ABFU20_10215 (fragment) [XLA03556.1]; ABFU20_03895 (BcsA) [XLA02442.1]; ABFU20_05605 [XLA02746.1]; ABFU20_15155 [XLA00632.1]; ABFU20_02020 [XLA02104.1]; ABFU20_02970 [XLA02274.1]; ABFU20_01255 [XLA01969.1]; ABFU20_02595 [XLA02208.1]
GT2+GT2 (1): ABFU20_10205 [XLA03800.1]
GT2+GTnc (1): ABFU20_15455 [XLA00684.1]
GT4 (8): ABFU20_03485 [XLA02369.1]; ABFU20_17215 [XLA00999.1]; ABFU20_08845 [XLA03318.1]; ABFU20_08840 [XLA03787.1]; ABFU20_03505 [XLA02372.1]; ABFU20_05345 [XLA02706.1]; ABFU20_02830 [XLA02247.1]; ABFU20_12900 [XLA00241.1]
GT5 (1): ABFU20_19220 (GlgA) [XLA01357.1]
GT9 (1): ABFU20_05510 [XLA02729.1]
GT19 (1): ABFU20_07475 (LpxB) [XLA03079.1]
GT20 (2): ABFU20_15730 (GgpS) [XLA00732.1]; ABFU20_16005 (OtsA) [XLA00780.1]
GT25 (1): ABFU20_20240 [XLA01539.1]
GT26 (1): ABFU20_12875 [XLA00236.1]
GT28 (1): ABFU20_04120 (MurG) [XLA03741.1]
GT30 (1): ABFU20_17200 (WaaA) [XLA00996.1]
GT32 (3): ABFU20_20600 [XLA03921.1]; ABFU20_12500 [XLA00171.1]; ABFU20_10945 [XLA03685.1]
GT41 (1): ABFU20_04875 [XLA02619.1]
GT51 (4): ABFU20_15160 (MtgA) [XLA00633.1]; ABFU20_05765 (PbpC) [XLA02774.1]; ABFU20_16750 [XLA00917.1]; ABFU20_15450 (MrcB) [XLA00683.1]
GT70 (1): ABFU20_12885 [XLA00238.1]
GT84+GH189+GH94 (1): ABFU20_11050 [XKZ99917.1]
GT94 (1): ABFU20_12895 [XLA00240.1]
GT119 (2): ABFU20_17825 (RodA) [XLA01110.1]; ABFU20_04115 (FtsW) [XLA02482.1]
GT121 (2): ABFU20_02590 [XLA02207.1]; ABFU20_17210 [XLA00998.1]
GTnc (5): ABFU20_03825 [XLA02430.1]; ABFU20_03510 [XLA03735.1]; ABFU20_18225 [XLA01179.1]; ABFU20_08645 [XLA03283.1]; ABFU20_17465 [XLA01044.1]
PL1 (4): ABFU20_03680 [XLA02405.1]; ABFU20_03685 [XLA02406.1]; ABFU20_14905 [XLA00591.1]; ABFU20_03690 [XLA02407.1]
PL3 (1): ABFU20_06765 [XLA02954.1]
PL4 (1): ABFU20_17390 [XLA01031.1]
PL10 (1): ABFU20_00655 (PelA) [XLA01866.1]
CE4 (1): ABFU20_19805 (PuuE) [XLA01461.1]
CE8 (1): ABFU20_00650 [XLA01865.1]
CE9 (1): ABFU20_17550 (NagA) [XLA01060.1]
CE11 (1): ABFU20_04150 (LpxC) [XLA02488.1]
CE12 (2): ABFU20_20475 [XLA01584.1]; ABFU20_20535 [XLA01596.1]
CE20 (2): ABFU20_20665 [XLA01618.1]; ABFU20_09220 [XLA03387.1]
CBM32 (1): ABFU20_11665 [XLA00022.1]
CBM48+GH13 (5): ABFU20_19190 (GlgX) [XLA01351.1]; ABFU20_19215 [XLA01356.1]; ABFU20_20570 (GlgB) [XLA01601.1]; ABFU20_16165 (GlgX) [XLA00809.1]; ABFU20_19210 (TreZ) [XLA01355.1]
CBM50 (3): ABFU20_02385 [XLA02169.1]; ABFU20_02565 [XLA02202.1]; ABFU20_08995 [XLA03347.1]